Lipoprotein biosynthesis (signal peptide cleavage) in Billgrantia gudaonensis

Class: Protein modification. Proteins placed by automatic annotation (unreviewed entries).

Other members. Genes: lspA (SAMN04487954_10675, A0A1G8V488), lspA (SAMN04487954_11135, A0A1G8YXP9), lspA (SAMN04487954_1179, A0A1G9C387)
